Organism: Zea mays
Source: MapMan bin assignment (PLAZA 5.0)

Genes assigned to this bin (1):
- LOC103645585 (protein ILITYHIA)

MapMan bin: Protein biosynthesis > translation initiation > Pre-Initiation Complex (PIC) module > eIF2 Met-tRNA binding factor activity > eIF2-alpha kinase co-activator (ILITHYIA/GCN1)
Identifier: 17.4.1.2.6
Parent bin: Protein biosynthesis > translation initiation > Pre-Initiation Complex (PIC) module > eIF2 Met-tRNA binding factor activity
